Progesterone-mediated oocyte maturation - Miniopterus natalensis (Natal long-fingered bat)
KEGG pathway mna04914
Organism: Miniopterus natalensis (Natal long-fingered bat) (Eukaryotes > Animals > Mammals > Chiroptera)
The steps and any description are KEGG's general ones. This genome's genes are matched to them by orthology.
Class: Organismal Systems > Endocrine system

Xenopus oocytes are naturally arrested at G2 of meiosis I. Exposure to either insulin/IGF-1 or the steroid hormone progesterone breaks this arrest and induces resumption of the two meiotic division cycles and maturation of the oocyte into a mature, fertilizable egg. This process is termed oocyte maturation. The transition is accompanied by an increase in maturation promoting factor (MPF or Cdc2/cyclin B) which precedes germinal vesicle breakdown (GVBD). Most reports point towards the Mos-MEK1-ERK2 pathway [where ERK is an extracellular signal-related protein kinase, MEK is a MAPK/ERK kinase and Mos is a p42(MAPK) activator] and the polo-like kinase/CDC25 pathway as responsible for the activation of MPF in meiosis, most likely triggered by a decrease in cAMP.

## Interactions and regulation (reference wiring, genes placed by orthology)
- SPDYC group (SPDYC, SPDYA, 107525454 [SPDY], 107537580 [SPDY]) activates CDK1 and CDK2.
- Progesterone activates PGR.
- PGR activates PIK3CB group (PIK3CB, PIK3CD, PIK3CA, PIK3R3, PIK3R1, PIK3R2) and MAPK10 group (MAPK10, MAPK8, MAPK9, MAPK13, MAPK14, MAPK12, MAPK11).
- GNAI3/GNAI1/GNAI2 inhibits ADCY1 group (ADCY1, ADCY2, ADCY3, ADCY4, ADCY5, ADCY6, ADCY7, ADCY8, ADCY9).
- ADCY1 group is linked to PRKACA/PRKACB via 3',5'-Cyclic AMP.
- AURKA activates CPEB1 group (CPEB1, CPEB4, CPEB2, CPEB3) by phosphorylation.
- HSP90AB1/HSP90AA1 activates MOS.
- MOS activates MAP2K1 by phosphorylation.
- MAP2K1 activates MAPK3/MAPK1 by phosphorylation.
- MAPK3/MAPK1 activates RPS6KA3 group (RPS6KA3, RPS6KA2, RPS6KA6, RPS6KA1) by phosphorylation.
- RPS6KA3 group activates BUB1 by phosphorylation.
- RPS6KA3 group inhibits PKMYT1 by phosphorylation.
- PKMYT1 inhibits CDK1 by phosphorylation.
- BUB1 acts indirectly on MAD1L1/MAD2L1/MAD2L2.
- MAD1L1/MAD2L1/MAD2L2 inhibits FZR1.
- FZR1 acts indirectly on ANAPC1 group (ANAPC1, ANAPC2, CDC27, ANAPC4, ANAPC5, CDC16, ANAPC7, CDC23, ANAPC10, ANAPC11, CDC26, ANAPC13, ANAPC15, ANAPC16).
- PLK1 activates CDC25B/CDC25C/CDC25A by phosphorylation.
- CDC25B/CDC25C/CDC25A activates CDK1 by dephosphorylation.
- IGF1 activates IGF1R.
- IGF1R acts indirectly on PIK3CB group and KRAS.
- PIK3CB group is linked to AKT1/AKT3/AKT2 via Phosphatidylinositol-3,4,5-trisphosphate/1-Phosphatidyl-1D-myo-inositol 3,4-bisphosphate.
- AKT1/AKT3/AKT2 activates PDE3B by phosphorylation.
- KRAS activates BRAF/RAF1/ARAF.
- CCNB1 binds CDK1.

## Genes
- PGR (107532393): progesterone receptor [K08556]
- PIK3R3 (107526728): phosphatidylinositol 3-kinase regulatory subunit gamma [K02649]
- PIK3R1 (107529317): phosphatidylinositol 3-kinase regulatory subunit alpha isoform X1 [K02649]
- PIK3R2 (107535325): phosphatidylinositol 3-kinase regulatory subunit beta [K02649]
- PIK3CB (107532628): phosphatidylinositol 4,5-bisphosphate 3-kinase catalytic subunit beta isoform isoform X1 [K00922; EC 2.7.1.153]
- PIK3CD (107538463): phosphatidylinositol 4,5-bisphosphate 3-kinase catalytic subunit delta isoform [K00922; EC 2.7.1.153]
- PIK3CA (107541106): phosphatidylinositol 4,5-bisphosphate 3-kinase catalytic subunit alpha isoform [K00922; EC 2.7.1.153]
- MAPK10 (107537133): mitogen-activated protein kinase 10 isoform X1 [K04440; EC 2.7.11.24]
- MAPK8 (107527953): mitogen-activated protein kinase 8 isoform X1 [K04440; EC 2.7.11.24]
- MAPK9 (107528432): mitogen-activated protein kinase 9 isoform X1 [K04440; EC 2.7.11.24]
- MAPK13 (107545565): mitogen-activated protein kinase 13 [K04441; EC 2.7.11.24]
- MAPK14 (107545613): mitogen-activated protein kinase 14 isoform X1 [K04441; EC 2.7.11.24]
- MAPK12 (107536041): mitogen-activated protein kinase 12 [K04441; EC 2.7.11.24]
- MAPK11 (107536051): mitogen-activated protein kinase 11 [K04441; EC 2.7.11.24]
- GNAI3 (107545320): guanine nucleotide-binding protein G(k) subunit alpha [K04630]
- GNAI1 (107540752): guanine nucleotide-binding protein G(i) subunit alpha-1 [K04630]
- GNAI2 (107545079): guanine nucleotide-binding protein G(i) subunit alpha-2 [K04630]
- ADCY1 (107526004): adenylate cyclase type 1 [K08041; EC 4.6.1.1]
- ADCY2 (107540528): adenylate cyclase type 2 [K08042; EC 4.6.1.1]
- ADCY3 (107534062): adenylate cyclase type 3 [K08043; EC 4.6.1.1]
- ADCY4 (107531740): adenylate cyclase type 4 [K08044; EC 4.6.1.1]
- ADCY5 (107527242): adenylate cyclase type 5 isoform X1 [K08045; EC 4.6.1.1]
- ADCY6 (107528232): adenylate cyclase type 6 isoform X1 [K08046; EC 4.6.1.1]
- ADCY7 (107531029): adenylate cyclase type 7 [K08047; EC 4.6.1.1]
- ADCY8 (107539500): adenylate cyclase type 8 isoform X1 [K08048; EC 4.6.1.1]
- ADCY9 (107535777): adenylate cyclase type 9 isoform X1 [K08049; EC 4.6.1.1]
- PRKACA (107544336): cAMP-dependent protein kinase catalytic subunit alpha [K04345; EC 2.7.11.11]
- PRKACB (107543188): cAMP-dependent protein kinase catalytic subunit beta isoform X1 [K04345; EC 2.7.11.11]
- AURKA (107538079): aurora kinase A [K11481; EC 2.7.11.1]
- CPEB1 (107539248): cytoplasmic polyadenylation element-binding protein 1 isoform X1 [K02602]
- CPEB4 (107533909): cytoplasmic polyadenylation element-binding protein 4 isoform X1 [K02602]
- CPEB2 (107530440): cytoplasmic polyadenylation element-binding protein 2 isoform X1 [K02602]
- CPEB3 (107543254): cytoplasmic polyadenylation element-binding protein 3 [K02602]
- SPDYC (107533551): speedy protein C [K08694]
- SPDYA (107534707): speedy protein A isoform X1 [K08694]
- 107525454: putative speedy protein-like protein 3 [K08694]
- 107537580: speedy protein E4-like [K08694]
- CDK2 (107538223): cyclin-dependent kinase 2 isoform X1 [K02206; EC 2.7.11.22]
- CDK1 (107543348): cyclin-dependent kinase 1 [K02087; EC 2.7.11.22, 2.7.11.23]
- CCNA1 (107525165): cyclin-A1 [K06627]
- CCNA2 (107528451): cyclin-A2 [K06627]
- MOS (107533158): proto-oncogene serine/threonine-protein kinase mos [K04367; EC 2.7.11.1]
- HSP90AB1 (107536915): heat shock protein HSP 90-beta [K04079]
- HSP90AA1 (107536502): heat shock protein HSP 90-alpha [K04079]
- MAP2K1 (107533801): dual specificity mitogen-activated protein kinase kinase 1 [K04368; EC 2.7.12.2]
- MAPK3 (107541504): LOW QUALITY PROTEIN: mitogen-activated protein kinase 3 [K04371; EC 2.7.11.24]
- MAPK1 (107530451): mitogen-activated protein kinase 1 [K04371; EC 2.7.11.24]
- RPS6KA3 (107526793): ribosomal protein S6 kinase alpha-3 [K04373; EC 2.7.11.1]
- RPS6KA2 (107532955): ribosomal protein S6 kinase alpha-2 [K04373; EC 2.7.11.1]
- RPS6KA6 (107530622): ribosomal protein S6 kinase alpha-6 [K04373; EC 2.7.11.1]
- RPS6KA1 (107539953): ribosomal protein S6 kinase alpha-1 [K04373; EC 2.7.11.1]
- PKMYT1 (107535809): membrane-associated tyrosine- and threonine-specific cdc2-inhibitory kinase [K06633; EC 2.7.11.1]
- CCNB1 (107537801): G2/mitotic-specific cyclin-B1 isoform X1 [K05868]
- CCNB2 (107533754): G2/mitotic-specific cyclin-B2 [K21770]
- CCNB3 (107541465): G2/mitotic-specific cyclin-B3 [K21771]
- STK10 (107535713): serine/threonine-protein kinase 10 [K08837; EC 2.7.11.1]
- PLK1 (107544743): serine/threonine-protein kinase PLK1 [K06631; EC 2.7.11.21]
- CDC25A (107529418): M-phase inducer phosphatase 1 isoform X1 [K06645; EC 3.1.3.48]
- CDC25B (107536397): M-phase inducer phosphatase 2 isoform X1 [K05866; EC 3.1.3.48]
- CDC25C (107530121): M-phase inducer phosphatase 3 isoform X1 [K05867; EC 3.1.3.48]
- IGF1 (107545147): insulin-like growth factor I isoform X1 [K05459]
- IGF1R (107527774): insulin-like growth factor 1 receptor isoform X1 [K05087; EC 2.7.10.1]
- AKT1 (107542383): RAC-alpha serine/threonine-protein kinase [K04456; EC 2.7.11.1]
- AKT3 (107528331): RAC-gamma serine/threonine-protein kinase isoform X1 [K04456; EC 2.7.11.1]
- AKT2 (107534199): RAC-beta serine/threonine-protein kinase isoform X1 [K04456; EC 2.7.11.1]
- PDE3B (107546709): cGMP-inhibited 3',5'-cyclic phosphodiesterase B [K13296; EC 3.1.4.17]
- KRAS (107525258): GTPase KRas [K07827]
- ARAF (107541381): serine/threonine-protein kinase A-Raf [K08845; EC 2.7.11.1]
- BRAF (107531103): serine/threonine-protein kinase B-raf isoform X1 [K04365; EC 2.7.11.1]
- RAF1 (107534729): RAF proto-oncogene serine/threonine-protein kinase [K04366; EC 2.7.11.1]
- BUB1 (107528688): mitotic checkpoint serine/threonine-protein kinase BUB1 isoform X1 [K02178; EC 2.7.11.1]
- MAD1L1 (107537043): mitotic spindle assembly checkpoint protein MAD1 [K06679]
- MAD2L1 (107528423): mitotic spindle assembly checkpoint protein MAD2A [K02537]
- MAD2L2 (107540988): mitotic spindle assembly checkpoint protein MAD2B [K13728]
- FZR1 (107525625): fizzy-related protein homolog isoform X1 [K03364]
- ANAPC1 (107539636): anaphase-promoting complex subunit 1 [K03348]
- ANAPC2 (107536147): anaphase-promoting complex subunit 2 [K03349]
- CDC27 (107530322): cell division cycle protein 27 homolog isoform X1 [K03350]
- ANAPC4 (107541233): anaphase-promoting complex subunit 4 isoform X1 [K03351]
- ANAPC5 (107529590): anaphase-promoting complex subunit 5 isoform X1 [K03352]
- CDC16 (107523893): cell division cycle protein 16 homolog isoform X1 [K03353]
- ANAPC7 (107529596): anaphase-promoting complex subunit 7 isoform X1 [K03354]
- CDC23 (107530120): cell division cycle protein 23 homolog isoform X1 [K03355]
- ANAPC10 (107532521): anaphase-promoting complex subunit 10 isoform X1 [K03357]
- ANAPC11 (107539093): anaphase-promoting complex subunit 11 [K03358]
- CDC26 (107535457): anaphase-promoting complex subunit CDC26 isoform X1 [K03359]
- ANAPC13 (107546107): anaphase-promoting complex subunit 13 [K12456]
- ANAPC15 (107541142): anaphase-promoting complex subunit 15 isoform X1 [K25228]
- ANAPC16 (107545826): anaphase-promoting complex subunit 16 [K25229]
- KIF22 (107541498): kinesin-like protein KIF22 [K10403]

## Compounds on the reference map, across all species
Progesterone; 3',5'-Cyclic AMP; Phosphatidylinositol-3,4,5-trisphosphate; 1-Phosphatidyl-1D-myo-inositol 3,4-bisphosphate

## Related pathways
- MAPK signaling pathway; Cell cycle
